# RNA processing > RNA decay

Organism: Ostreococcus lucimarinus
Source: MapMan bin assignment (Mercator4 X4, Ensembl Plants 39)

RNA processing > RNA decay > exosome complex (10):
- OSTLU_805 (predicted protein)
- OSTLU_38656 (hypothetical protein)
- OSTLU_50379 (predicted protein)
- OSTLU_49799 (hypothetical protein)
- OSTLU_8172 (hypothetical protein)
- OSTLU_25989 (predicted protein)
- OSTLU_43971 (hypothetical protein)
- OSTLU_30583 (predicted protein)
- OSTLU_5981 (hypothetical protein)
- OSTLU_39090 (predicted protein)

RNA processing > RNA decay > Nonsense-Mediated mRNA Decay (NMD) (1):
OSTLU_443

RNA processing > RNA decay > deadenylation-dependent mechanism (7):
OSTLU_8926, OSTLU_8137, OSTLU_41993, OSTLU_5662, OSTLU_26071, OSTLU_43913, OSTLU_32751

Identifier: 16.8
Parent bin: RNA processing
Child terms with annotated genes: RNA processing > RNA decay > exosome complex (10); RNA processing > RNA decay > Nonsense-Mediated mRNA Decay (NMD) (1); RNA processing > RNA decay > deadenylation-dependent mechanism (7)
